Cell wall organisation > lignin > monolignol biosynthesis > cinnamoyl-CoA reductase (CCR)
Arabidopsis thaliana, MapMan bin assignment (MapMan store resource 532)

Identifier: 21.6.1.5
Parent bin: Cell wall organisation > lignin > monolignol biosynthesis

Genes assigned to this bin (2):
- CCR1
- CCR2
